Organism: Dioscorea dumetorum
Source: MapMan bin assignment (PLAZA 5.0)

Genes assigned to this bin (14):
DDU235G0008, DDU268G0007, DDU268G0009, DDU272G0143, DDU274G0027, DDU274G0234, DDU407G0436, DDU479G0152, DDU500G0207, DDU500G0266, DDU500G0365, DDU550G0206, DDU732G0050, DDU775G0061

MapMan bin: Solute transport > primary active transport > P-type ATPase superfamily > P1 family > P1B-type heavy metal cation-transporting ATPase (HMA)
Identifier: 24.1.2.1.1
Parent bin: Solute transport > primary active transport > P-type ATPase superfamily > P1 family
